MapMan bin: Carbohydrate metabolism > oxidative pentose phosphate pathway > non-oxidative phase > ribose 5-phosphate isomerase
Species: Quercus lobata
Database: MapMan bin assignment (PLAZA 5.0)
Identifier: 3.9.2.1
Parent bin: Carbohydrate metabolism > oxidative pentose phosphate pathway > non-oxidative phase

Genes assigned to this bin (2):
- LOC115974092 (probable ribose-5-phosphate isomerase 2)
- EMB3119 (Ribose 5-phosphate isomerase, type A protein)
